A KEGG organism pathway
Organism: Cellulosimicrobium sp. TH-20 (Prokaryotes > Bacteria > Actinomycetota > Cellulosimicrobium)
The steps and any description are KEGG's general ones. This genome's genes are matched to them by orthology.

[Reactions]
  4-Methylcatechol => 2-Hydroxy-5-methyl-cis,cis-muconic semialdehyde. 4-Methylcatechol + Oxygen <=> 2-Hydroxy-5-methyl-cis,cis-muconic semialdehyde (R05295, EC 1.13.11.2). Catalysed by catechol 2,3-dioxygenase: B8281_08295.
  2,3-Dihydroxytoluene => 2-Hydroxy-6-keto-2,4-heptadienoate. 2,3-Dihydroxytoluene + Oxygen <=> 2-Hydroxy-6-keto-2,4-heptadienoate (R04089, EC 1.13.11.2). Catalysed by catechol 2,3-dioxygenase: B8281_08295.

This pathway is Xylene degradation - Cellulosimicrobium sp. TH-20.
KEGG pathway cet00622
Class: Metabolism > Xenobiotics biodegradation and metabolism
